L-tyrosine biosynthesis in Conservatibacter flavescens

Class: Amino-acid biosynthesis. Proteins placed by automatic annotation (unreviewed entries).

Sub-pathway: (4-hydroxyphenyl)pyruvate from prephenate (NAD(+) route)
Step 1 of 1: prephenate dehydrogenase (EC 1.3.1.12); chorismate mutase (EC 5.4.99.5). Genes: CVP05_01285 (A0A2M8S5T1)
  prephenate + NAD(+) = 3-(4-hydroxyphenyl)pyruvate + CO2 + NADH [RHEA:13869]
  chorismate = prephenate [RHEA:13897]
